NAD(+) biosynthesis in Didymodactylos carnosus

Class: Cofactor biosynthesis. Proteins placed by automatic annotation (unreviewed entries).

Sub-pathway: nicotinamide D-ribonucleotide from 5-phospho-alpha-D-ribose 1-diphosphate and nicotinamide
Step 1 of 1: nicotinamide phosphoribosyltransferase (EC 2.4.2.12). Genes: GPM918_LOCUS22128 (A0A814U114)
  beta-nicotinamide D-ribonucleotide + diphosphate = 5-phospho-alpha-D-ribose 1-diphosphate + nicotinamide + H(+) [RHEA:16149]

Sub-pathway: nicotinate D-ribonucleotide from nicotinate
Step 1 of 1: nicotinate phosphoribosyltransferase (EC 6.3.4.21). Genes: GPM918_LOCUS353 (A0A813NP03), GPM918_LOCUS20516 (A0A814RQS6)
  5-phospho-alpha-D-ribose 1-diphosphate + nicotinate + ATP + H2O = nicotinate beta-D-ribonucleotide + ADP + phosphate + diphosphate [RHEA:36163]

Sub-pathway: quinolinate from L-kynurenine
Step 1 of 3: kynurenine 3-monooxygenase (EC 1.14.13.9). Genes: KMO (GPM918_LOCUS5806, A0A813VN68)
  L-kynurenine + NADPH + O2 + H(+) = 3-hydroxy-L-kynurenine + NADP(+) + H2O [RHEA:20545]
Step 2 of 3: kynureninase (EC 3.7.1.3). Genes: KYNU (GPM918_LOCUS14271, A0A814HL24)
  L-kynurenine + H2O = anthranilate + L-alanine + H(+) [RHEA:16813]
  3-hydroxy-L-kynurenine + H2O = 3-hydroxyanthranilate + L-alanine + H(+) [RHEA:25143]
Step 2 of 3: kynureninase (EC 3.7.1.3). Genes: KYNU (GPM918_LOCUS11223, A0A814D7Y7), KYNU (GPM918_LOCUS19118, A0A814PNM2)
  3-hydroxy-L-kynurenine + H2O = 3-hydroxyanthranilate + L-alanine + H(+) [RHEA:25143]
  L-kynurenine + H2O = anthranilate + L-alanine + H(+) [RHEA:16813]

Sub-pathway: nicotinate D-ribonucleotide from quinolinate
Step 1 of 1: nicotinate-nucleotide diphosphorylase (carboxylating) (EC 2.4.2.19). Genes: GPM918_LOCUS12316 (A0A814ETY2)
  nicotinate beta-D-ribonucleotide + CO2 + diphosphate = quinolinate + 5-phospho-alpha-D-ribose 1-diphosphate + 2 H(+) [RHEA:12733]

Sub-pathway: deamido-NAD(+) from nicotinate D-ribonucleotide
Step 1 of 1: nicotinate-nucleotide adenylyltransferase (EC 2.7.7.18); nicotinamide-nucleotide adenylyltransferase (EC 2.7.7.1). Genes: GPM918_LOCUS5453 (A0A813VKD8)
  nicotinate beta-D-ribonucleotide + ATP + H(+) = deamido-NAD(+) + diphosphate [RHEA:22860]
  beta-nicotinamide D-ribonucleotide + ATP + H(+) = diphosphate + NAD(+) [RHEA:21360]

Sub-pathway: NAD(+) from deamido-NAD(+) (L-Gln route)
Step 1 of 1: NAD(+) synthase (glutamine-hydrolyzing) (EC 6.3.5.1). Genes: GPM918_LOCUS25762 (A0A814ZJL4)
  deamido-NAD(+) + L-glutamine + ATP + H2O = L-glutamate + AMP + diphosphate + NAD(+) + H(+) [RHEA:24384]

Not placed at a step:
Other members. Genes: GPM918_LOCUS17621 (A0A814MES4), GPM918_LOCUS17888 (A0A814MSW8), GPM918_LOCUS29954 (A0A815FX85), GPM918_LOCUS42787 (A0A816BAW4)
